Organism: Xiphophorus maculatus. Proteins placed by automatic annotation (unreviewed entries).

Member: tRNA (guanine(46)-N(7))-methyltransferase (EC 2.1.1.33). Genes: METTL1 (A0A3B5PSU7)
  guanosine(46) in tRNA + S-adenosyl-L-methionine = N(7)-methylguanosine(46) in tRNA + S-adenosyl-L-homocysteine [RHEA:42708]
Other members. Genes: WDR4 (M4A4U0)

Pathway: N(7)-methylguanine-tRNA biosynthesis (trna modification) in Xiphophorus maculatus.
